MapMan bin: Cytoskeleton organisation > microfilament network > actin polymerisation > formin actin filament elongation factor activities > group-II formin
Species: Hordeum vulgare
Database: MapMan bin assignment (PLAZA 5.0)
Identifier: 20.2.2.6.2
Parent bin: Cytoskeleton organisation > microfilament network > actin polymerisation > formin actin filament elongation factor activities

Genes assigned to this bin (5):
- Horvu_MOREX_6H01G537100
- Horvu_MOREX_2H01G231400
- Horvu_MOREX_5H01G125600
- Horvu_MOREX_2H01G564500
- Horvu_MOREX_1H01G106200
